Glycine, serine and threonine metabolism - Nocardiopsis akebiae
KEGG pathway nake00260
Organism: Nocardiopsis akebiae (Prokaryotes > Bacteria > Actinomycetota > Nocardiopsis)
The steps and any description are KEGG's general ones. This genome's genes are matched to them by orthology.
Class: Metabolism > Amino acid metabolism

[Threonine biosynthesis, aspartate => homoserine => threonine (module M00018, complete in this genome)]
Step 1: L-Aspartate => 4-Phospho-L-aspartate. ATP + L-Aspartate <=> ADP + 4-Phospho-L-aspartate (R00480, EC 2.7.2.4). Catalysed by aspartate kinase: KGD83_01085.
Step 2: 4-Phospho-L-aspartate => L-Aspartate 4-semialdehyde. L-Aspartate 4-semialdehyde + Orthophosphate + NADP+ <=> 4-Phospho-L-aspartate + NADPH + H+ (R02291, EC 1.2.1.11). Catalysed by aspartate-semialdehyde dehydrogenase: KGD83_01090.
Step 3: L-Aspartate 4-semialdehyde <=> L-Homoserine. L-Homoserine + NAD+ <=> L-Aspartate 4-semialdehyde + NADH + H+ (R01773, EC 1.1.1.3). Catalysed by homoserine dehydrogenase: KGD83_24235. Alternatively: L-Homoserine + NADP+ <=> L-Aspartate 4-semialdehyde + NADPH + H+ (R01775, EC 1.1.1.3). Catalysed by homoserine dehydrogenase: KGD83_24235.
Step 4: L-Homoserine => O-Phospho-L-homoserine. ATP + L-Homoserine <=> ADP + O-Phospho-L-homoserine (R01771, EC 2.7.1.39). Catalysed by homoserine kinase: KGD83_24225.
Step 5: O-Phospho-L-homoserine => L-Threonine. O-Phospho-L-homoserine + H2O <=> L-Threonine + Orthophosphate (R01466, EC 4.2.3.1). Catalysed by threonine synthase: KGD83_24230, KGD83_04235.

[Ectoine biosynthesis, aspartate => ectoine (module M00033, complete in this genome)]
Step 1: L-Aspartate => 4-Phospho-L-aspartate. Reaction R00480 (KGD83_01085), as in step 1 of module M00018.
Step 2: 4-Phospho-L-aspartate => L-Aspartate 4-semialdehyde. Reaction R02291 (KGD83_01090), as in step 2 of module M00018.
Step 3: L-Aspartate 4-semialdehyde => L-2,4-Diaminobutanoate. L-Glutamate + L-Aspartate 4-semialdehyde <=> 2-Oxoglutarate + L-2,4-Diaminobutanoate (R06977, EC 2.6.1.76). Catalysed by diaminobutyrate-2-oxoglutarate transaminase: ectB (KGD83_25665).
Step 4: L-2,4-Diaminobutanoate => N(gamma)-Acetyldiaminobutyrate. L-2,4-Diaminobutanoate + Acetyl-CoA <=> N(gamma)-Acetyldiaminobutyrate + CoA (R06978, EC 2.3.1.178). Catalysed by L-2,4-diaminobutyric acid acetyltransferase: ectA (KGD83_25670).
Step 5: N(gamma)-Acetyldiaminobutyrate => Ectoine. N(gamma)-Acetyldiaminobutyrate <=> H2O + Ectoine (R06979, EC 4.2.1.108). Catalysed by L-ectoine synthase: KGD83_25660.

[Serine biosynthesis, glycerate-3P => serine (module M00020, complete in this genome)]
Step 1: 3-Phospho-D-glycerate <=> 3-Phosphonooxypyruvate. 3-Phospho-D-glycerate + NAD+ <=> 3-Phosphonooxypyruvate + NADH + H+ (R01513, EC 1.1.1.95). Catalysed by D-3-phosphoglycerate dehydrogenase / 2-oxoglutarate reductase: serA (KGD83_24970).
Step 2: 3-Phosphonooxypyruvate <=> O-Phospho-L-serine. O-Phospho-L-serine + 2-Oxoglutarate <=> 3-Phosphonooxypyruvate + L-Glutamate (R04173, EC 2.6.1.52). Catalysed by phosphoserine aminotransferase: KGD83_04395.
Step 3: O-Phospho-L-serine => L-Serine. O-Phospho-L-serine + H2O <=> L-Serine + Orthophosphate (R00582, EC 3.1.3.3). Catalysed by phosphoserine phosphatase: serB (KGD83_28355).

[Glycine cleavage system (module M00621, complete in this genome)]
Step 1: Glycine + Lipoylprotein <=> [Protein]-S8-aminomethyldihydrolipoyllysine + CO2 (R03425, EC 1.4.4.2). Catalysed by glycine cleavage system P protein (glycine dehydrogenase): gcvP (KGD83_18440).
Step 2: [Protein]-S8-aminomethyldihydrolipoyllysine + Tetrahydrofolate <=> Dihydrolipoylprotein + 5,10-Methylenetetrahydrofolate + Ammonia (R04125, EC 2.1.2.10). Catalysed by glycine cleavage system T protein (aminomethyltransferase): gcvT (KGD83_23655).
Step 3: Dihydrolipoylprotein => Lipoylprotein. Dihydrolipoylprotein + NAD+ <=> Lipoylprotein + NADH + H+ (R03815, EC 1.8.1.4). Catalysed by dihydrolipoyl dehydrogenase: lpdA (KGD83_20885), lpdA (KGD83_28200).
Step 4: From the substrate of step 2: Glycine + Tetrahydrofolate => Ammonia + 5,10-Methylenetetrahydrofolate. Glycine + Tetrahydrofolate + NAD+ <=> 5,10-Methylenetetrahydrofolate + Ammonia + CO2 + NADH + H+ (R01221, EC 1.4.1.27). Catalysed by glycine cleavage system P protein (glycine dehydrogenase): gcvP; dihydrolipoyl dehydrogenase: lpdA; glycine cleavage system T protein (aminomethyltransferase): gcvT; glycine cleavage system H protein: gcvH (KGD83_20365), gcvH (KGD83_23660).

[Cysteine biosynthesis, homocysteine + serine => cysteine (module M00338, complete in this genome)]
Step 1: L-Serine + L-Homocysteine => L-Cystathionine. L-Serine + L-Homocysteine <=> L-Cystathionine + H2O (R01290, EC 4.2.1.22). Catalysed by cystathionine beta-synthase: KGD83_25390.
Step 2: L-Cystathionine <=> L-Cysteine. L-Cystathionine + H2O <=> L-Cysteine + Ammonia + 2-Oxobutanoate (R01001, EC 4.4.1.1). Catalysed by cystathionine gamma-lyase: KGD83_24870.

[Betaine degradation, bacteria, betaine => pyruvate (module M00975, partly present)]
Step 1: Betaine => N,N-Dimethylglycine. Reaction R13016. No gene is listed for this step.
Step 2: N,N-Dimethylglycine => Sarcosine. Reaction R01564 or R01565 or R13028. No gene is listed for this step.
Step 3: Sarcosine => Glycine. Sarcosine + H2O + Oxygen <=> Glycine + Formaldehyde + Hydrogen peroxide (R00610, EC 1.5.3.1). Catalysed by sarcosine oxidase: solA (KGD83_07600).
Step 4: Glycine <=> L-Serine. 5,10-Methylenetetrahydrofolate + Glycine + H2O <=> Tetrahydrofolate + L-Serine (R00945, EC 2.1.2.1). Catalysed by glycine hydroxymethyltransferase: KGD83_23665.
Step 5: L-Serine => Pyruvate. L-Serine <=> Pyruvate + Ammonia (R00220, EC 4.3.1.17, 4.3.1.19). Catalysed by L-serine dehydratase: KGD83_23670; threonine dehydratase: KGD83_16880.

[Further reactions]
* Betaine aldehyde => Betaine. Betaine aldehyde + NAD+ + H2O <=> Betaine + NADH + 2 H+ (R02565, EC 1.2.1.8). Catalysed by betaine-aldehyde dehydrogenase: KGD83_16420, KGD83_28000.
* Betaine aldehyde => Betaine. Betaine aldehyde + NADP+ + H2O <=> Betaine + NADPH + 2 H+ (R02566, EC 1.2.1.8). Catalysed by betaine-aldehyde dehydrogenase: KGD83_16420, KGD83_28000.
* L-2,4-Diaminobutanoate => 1,3-Diaminopropane. L-2,4-Diaminobutanoate <=> 1,3-Diaminopropane + CO2 (R07650, EC 4.1.1.86). Catalysed by L-2,4-diaminobutyrate decarboxylase: KGD83_20260.
* Ectoine => 5-Hydroxyectoine. Ectoine + 2-Oxoglutarate + Oxygen <=> 5-Hydroxyectoine + Succinate + CO2 (R08050, EC 1.14.11.55). Catalysed by ectoine hydroxylase: thpD (KGD83_25150).
* L-Threonine <=> Glycine. L-Threonine <=> Glycine + Acetaldehyde (R00751, EC 4.1.2.48). Catalysed by threonine aldolase: KGD83_06970.
* Glycine <=> L-Allothreonine. L-Allothreonine <=> Glycine + Acetaldehyde (R06171, EC 4.1.2.48). Catalysed by threonine aldolase: KGD83_06970.
* L-Threonine => 2-Oxobutanoate. L-Threonine <=> 2-Oxobutanoate + Ammonia (R00996, EC 4.3.1.19). Catalysed by threonine dehydratase: KGD83_16880.
* L-Serine => L-Cysteine. L-Serine + Hydrogen sulfide <=> L-Cysteine + H2O (R00891, EC 4.2.1.22). Catalysed by cystathionine beta-synthase: KGD83_25390.
* L-Serine => Phosphatidylserine. CDP-diacylglycerol + L-Serine <=> CMP + Phosphatidylserine (R01800, EC 2.7.8.8). Catalysed by CDP-diacylglycerol---serine O-phosphatidyltransferase: KGD83_11440.
* L-Serine => L-Tryptophan. L-Serine + Indoleglycerol phosphate <=> L-Tryptophan + D-Glyceraldehyde 3-phosphate + H2O (R02722, EC 4.2.1.20). Catalysed by tryptophan synthase alpha chain: KGD83_09725; tryptophan synthase beta chain: trpB (KGD83_09720).
* D-Glycerate => 2-Phospho-D-glycerate. D-Glycerate + ATP <=> 2-Phospho-D-glycerate + ADP (R08572, EC 2.7.1.165). Catalysed by glycerate 2-kinase: KGD83_20820.
* 2-Phospho-D-glycerate <=> 3-Phospho-D-glycerate (R01518, EC 5.4.2.11, 5.4.2.12). Catalysed by 2,3-bisphosphoglycerate-dependent phosphoglycerate mutase: KGD83_03320; 2,3-bisphosphoglycerate-independent phosphoglycerate mutase: gpmI (KGD83_08785).

[Modules complete in this genome]
* Serine biosynthesis, glycerate-3P => serine (M00020)
* Ectoine biosynthesis, aspartate => ectoine (M00033)
* Cysteine biosynthesis, homocysteine + serine => cysteine (M00338)
* Threonine biosynthesis, aspartate => homoserine => threonine (M00018)
* Glycine cleavage system (M00621)
